Adenosylcobalamin biosynthesis in Pedobacter suwonensis

Class: Cofactor biosynthesis. Proteins placed by automatic annotation (unreviewed entries).

Sub-pathway: adenosylcobalamin from cob(II)yrinate a,c-diamide
Step 2 of 7: corrinoid adenosyltransferase (EC 2.5.1.17). Genes: SAMN04488511_1225 (A0A1I0U642)
  2 cob(II)yrinate a,c diamide + reduced [electron-transfer flavoprotein] + 2 ATP = 2 adenosylcob(III)yrinate a,c-diamide + 2 triphosphate + oxidized [electron-transfer flavoprotein] + 3 H(+) [RHEA:11528]
  2 cob(II)alamin + reduced [electron-transfer flavoprotein] + 2 ATP = 2 adenosylcob(III)alamin + 2 triphosphate + oxidized [electron-transfer flavoprotein] + 3 H(+) [RHEA:28671]
